Ascorbate biosynthesis

Organism: Oryza glaberrima
Source: Plant Reactome R-OGL-1119410; GO: L-ascorbic acid biosynthetic process (GO:0019853)

Inferred computationally, by protein orthology, from the curated rice pathway; names of forms and residue numbers follow that pathway's proteins.

Part of: Cofactor biosyntheses

Steps, following the curated links (steps without a link are placed after those that make their inputs):

(1) Conversion of G6P to F6P
Outputs: Fru(6)P
Takes place in: cytosol
Catalysed by: glucose 6-phosphate isomerases, glucose-6-phosphate isomerase activity (EC 5.3.1.9)
Where:
  Fru(6)P = beta-D-fructofuranose 6-phosphate(2-)
  glucose 6-phosphate isomerases = any of pgi, LOC127777120
Next: step 2
Leads on, in another pathway, to: mannose-6-phosphate->fructose-6-phosphate (in Mannose degradation)

(2) Conversion of F6P to M6P
Reaction: Fru(6)P -> Man6P
Takes place in: cytosol
Catalysed by: mannose-6-phosphate isomerase, mannose-6-phosphate isomerase activity (EC 5.3.1.8)
Where:
  Man6P = D-mannopyranose 6-phosphate(2-)
  mannose-6-phosphate isomerase = any of LOC127761194, LOC127753949
Follows, from another pathway: Mannokinase (in GDP-mannose metabolism)
Next: step 3

(3) Conversion of M6P to M1P
Reaction: Man6P -> alpha-D-mannose 1-phosphate
Takes place in: cytosol
Catalysed by: LOC127769378, phosphomannomutase activity (EC 5.4.2.8)
Follows, from another pathway: Mannokinase (in GDP-mannose metabolism)
Next: step 4

(4) Conversion of M1P to GDP-mannose
Reaction: alpha-D-mannose 1-phosphate + GTP -> GDP-Man + PPi
Takes place in: cytosol
Catalysed by: mannose-1-phosphate guanylyltransferase, mannose-1-phosphate guanylyltransferase (GTP) activity (EC 2.7.7.13)
Where:
  GDP-Man = GDP-alpha-D-mannose(2-)
  mannose-1-phosphate guanylyltransferase = any of LOC127784787, LOC127782337, LOC127768168
Next: step 5

(5) Conversion of GDP-mannose to GDP-galactose
Reaction: GDP-Man -> GDP-L-galactose
Takes place in: cytosol
Catalysed by: Homologues of GDP-D-mannose-3,5-epimerase, GDP-mannose 3,5-epimerase activity (EC 5.1.3.18)
Where:
  Homologues of GDP-D-mannose-3,5-epimerase = any of LOC127753356

(6) Conversion of G1P to L-Gal
Reaction: alpha-L-galactose-1-phosphate [cytosol] + H2O -> L-galactose [cytosol] + Pi [cytosol]
Catalysed by: ORGLA03G0228500 [cytosol], L-galactose-1-phosphate phosphatase activity
Where:
  alpha-L-galactose-1-phosphate = beta-L-galactose 1-phosphate
  L-galactose = alpha-L-galactose

(7) Formation of ascorbate from L-galactono-1,4-lactone
Reaction: 2 ferricytochrome c [mitochondrial inner membrane] + L-galactono-1,4-lactone [cytosol] -> 2 ferrocytochrome c [mitochondrial inner membrane] + 3 H+ [mitochondrial intermembrane space] + AscH- [cytosol]
Catalysed by: L-galactonolactone dehydrogenase [mitochondrial inner membrane], galactonolactone dehydrogenase activity (EC 1.3.2.3)
Where:
  AscH- = L-ascorbate
  L-galactonolactone dehydrogenase = any of LOC127758059, LOC127755490

Participating genes (12): LOC127753356, LOC127753949, LOC127755490, LOC127758059, LOC127761194, LOC127768168, LOC127769378, LOC127777120, LOC127782337, LOC127784787, ORGLA03G0228500, pgi